Transport, Inner Membrane in Desulforegula conservatrix Mb1Pa
Subsystem of EMBL GEMs Desulforegula conservatrix Mb1Pa, a genome-scale metabolic model of Desulforegula conservatrix Mb1Pa. It holds 113 reactions and 43 genes.
The model file names no subsystems; reactions are grouped by the subsystem or pathway that their identifiers have in BiGG, VMH, KEGG or MetaCyc, so a group may be only a fragment of its pathway.

- 2-dodecanoyl-sn-glycerol 3-phosphate [periplasm] → 2-dodecanoyl-sn-glycerol 3-phosphate [cytosol]. 2-Acyl-sn-glycero-3-phosphatidate (n-C12:0) transporter via facilitated diffusion (periplasm), no gene assigned.
- 2-tetradecanoyl-sn-glycerol 3-phosphate [periplasm] → 2-tetradecanoyl-sn-glycerol 3-phosphate [cytosol]. 2-Acyl-sn-glycero-3-phosphatidate (n-C14:0) transporter via facilitated diffusion (periplasm), no gene assigned.
- 2-tetradec-7-enoyl-sn-glycerol 3-phosphate [periplasm] → 2-tetradec-7-enoyl-sn-glycerol 3-phosphate [cytosol]. 2-Acyl-sn-glycero-3-phosphatidate (n-C14:1) transporter via facilitated diffusion (periplasm), no gene assigned.
- 2-hexadecanoyl-sn-glycerol 3-phosphate [periplasm] → 2-hexadecanoyl-sn-glycerol 3-phosphate [cytosol]. 2-Acyl-sn-glycero-3-phosphatidate (n-C16:0) transporter via facilitated diffusion (periplasm), no gene assigned.
- 2-hexadec-9-enoyl-sn-glycerol 3-phosphate [periplasm] → 2-hexadec-9-enoyl-sn-glycerol 3-phosphate [cytosol]. 2-Acyl-sn-glycero-3-phosphatidate (n-C16:1) transporter via facilitated diffusion (periplasm), no gene assigned.
- 2-octadecanoyl-sn-glycerol 3-phosphate [periplasm] → 2-octadecanoyl-sn-glycerol 3-phosphate [cytosol]. 2-Acyl-sn-glycero-3-phosphatidate (n-C18:0) transporter via facilitated diffusion (periplasm), no gene assigned.
- 2-octadec-11-enoyl-sn-glycerol 3-phosphate [periplasm] → 2-octadec-11-enoyl-sn-glycerol 3-phosphate [cytosol]. 2-Acyl-sn-glycero-3-phosphatidate (n-C18:1) transporter via facilitated diffusion (periplasm), no gene assigned.
- 2-Acyl-sn-glycero-3-phosphoethanolamine (n-C12:0) [periplasm] → 2-Acyl-sn-glycero-3-phosphoethanolamine (n-C12:0) [cytosol]. 2-Acyl-sn-glycero-3-phosphoethanolamine (n-C12:0) transporter via facilitated diffusion (periplasm), no gene assigned.
- 2-Acyl-sn-glycero-3-phosphoethanolamine (n-C14:0) [periplasm] → 2-Acyl-sn-glycero-3-phosphoethanolamine (n-C14:0) [cytosol]. 2-Acyl-sn-glycero-3-phosphoethanolamine (n-C14:0) transporter via facilitated diffusion (periplasm), no gene assigned.
- 2-Acyl-sn-glycero-3-phosphoethanolamine (n-C14:1) [periplasm] → 2-Acyl-sn-glycero-3-phosphoethanolamine (n-C14:1) [cytosol]. 2-Acyl-sn-glycero-3-phosphoethanolamine (n-C14:1) transporter via facilitated diffusion (periplasm), no gene assigned.
- 2-Acyl-sn-glycero-3-phosphoethanolamine (n-C16:0) [periplasm] → 2-Acyl-sn-glycero-3-phosphoethanolamine (n-C16:0) [cytosol]. 2-Acyl-sn-glycero-3-phosphoethanolamine (n-C16:0) transporter via facilitated diffusion (periplasm), no gene assigned.
- 2-Acyl-sn-glycero-3-phosphoethanolamine (n-C16:1) [periplasm] → 2-Acyl-sn-glycero-3-phosphoethanolamine (n-C16:1) [cytosol]. 2-Acyl-sn-glycero-3-phosphoethanolamine (n-C16:1) transporter via facilitated diffusion (periplasm), no gene assigned.
- 2-Acyl-sn-glycero-3-phosphoethanolamine (n-C18:0) [periplasm] → 2-Acyl-sn-glycero-3-phosphoethanolamine (n-C18:0) [cytosol]. 2-Acyl-sn-glycero-3-phosphoethanolamine (n-C18:0) transporter via facilitated diffusion (periplasm), no gene assigned.
- 2-Acyl-sn-glycero-3-phosphoethanolamine (n-C18:1) [periplasm] → 2-Acyl-sn-glycero-3-phosphoethanolamine (n-C18:1) [cytosol]. 2-Acyl-sn-glycero-3-phosphoethanolamine (n-C18:1) transporter via facilitated diffusion (periplasm), no gene assigned.
- 2-Acyl-sn-glycero-3-phosphoglycerol (n-C12:0) [periplasm] → 2-Acyl-sn-glycero-3-phosphoglycerol (n-C12:0) [cytosol]. 2-Acyl-sn-glycero-3-phosphoglycerol (n-C12:0) transporter via facilitated diffusion (periplasm), no gene assigned.
- 2-Acyl-sn-glycero-3-phosphoglycerol (n-C14:0) [periplasm] → 2-Acyl-sn-glycero-3-phosphoglycerol (n-C14:0) [cytosol]. 2-Acyl-sn-glycero-3-phosphoglycerol (n-C14:0) transporter via facilitated diffusion (periplasm), no gene assigned.
- 2-Acyl-sn-glycero-3-phosphoglycerol (n-C14:1) [periplasm] → 2-Acyl-sn-glycero-3-phosphoglycerol (n-C14:1) [cytosol]. 2-Acyl-sn-glycero-3-phosphoglycerol (n-C14:1) transporter via facilitated diffusion (periplasm), no gene assigned.
- 2-Acyl-sn-glycero-3-phosphoglycerol (n-C16:0) [periplasm] → 2-Acyl-sn-glycero-3-phosphoglycerol (n-C16:0) [cytosol]. 2-Acyl-sn-glycero-3-phosphoglycerol (n-C16:0) transporter via facilitated diffusion (periplasm), no gene assigned.
- 2-Acyl-sn-glycero-3-phosphoglycerol (n-C16:1) [periplasm] → 2-Acyl-sn-glycero-3-phosphoglycerol (n-C16:1) [cytosol]. 2-Acyl-sn-glycero-3-phosphoglycerol (n-C16:1) transporter via facilitated diffusion (periplasm), no gene assigned.
- 2-Acyl-sn-glycero-3-phosphoglycerol (n-C18:0) [periplasm] → 2-Acyl-sn-glycero-3-phosphoglycerol (n-C18:0) [cytosol]. 2-Acyl-sn-glycero-3-phosphoglycerol (n-C18:0) transporter via facilitated diffusion (periplasm), no gene assigned.
- 2-Acyl-sn-glycero-3-phosphoglycerol (n-C18:1) [periplasm] → 2-Acyl-sn-glycero-3-phosphoglycerol (n-C18:1) [cytosol]. 2-Acyl-sn-glycero-3-phosphoglycerol (n-C18:1) transporter via facilitated diffusion (periplasm), no gene assigned.
- H+ [periplasm] + 3-Methylbutanoic acid [periplasm] → H+ [cytosol] + 3-Methylbutanoic acid [cytosol]. H+/Isovalerate symport (periplasm), no gene assigned.
- H+ [periplasm] + 4-Hydroxyphenylacetate [periplasm] → H+ [cytosol] + 4-Hydroxyphenylacetate [cytosol]. 4 hydroxyphenylacetate transport in via proton symport periplasm, encoded by WP_051284391.1.
- Acetate [periplasm] + H+ [periplasm] ⇌ Acetate [cytosol] + H+ [cytosol]. Acetate reversible transport via proton symport (periplasm), no gene assigned.
- Adenosine [periplasm] + H+ [periplasm] ⇌ Adenosine [cytosol] + H+ [cytosol]. Adenosine transport in via proton symport (periplasm), no gene assigned.
- ATP [cytosol] + H2O [cytosol] + L-Alanine [periplasm] → ADP [cytosol] + L-Alanine [cytosol] + H+ [cytosol] + Phosphate [cytosol]. L-alanine transport via ABC system (periplasm), encoded by (WP_027357889.1 and WP_027357890.1 and WP_027357891.1 and WP_027357892.1 and WP_051283760.1) or (WP_027357889.1 and WP_027357890.1 and WP_027357891.1 and WP_035277543.1 and WP_051283760.1).
- ATP [cytosol] + H2O [cytosol] + D-Alanyl-D-alanine [periplasm] → ADP [cytosol] + D-Alanyl-D-alanine [cytosol] + H+ [cytosol] + Phosphate [cytosol]. D-alanyl-D-alanine (DalaDala) transport via ABC system (periplasm), no gene assigned.
- Arsenite [cytosol] + Sodium [periplasm] → Sodium [cytosol] + Arsenite [periplasm]. Arsenite transporter via sodium antiport (periplasm), encoded by WP_027357710.1.
- H+ [periplasm] + Butanol [periplasm] ⇌ H+ [cytosol] + Butanol [cytosol]. Butanol transport via proton symport (periplasm), no gene assigned.
- Butyrate (n-C4:0) [periplasm] + H+ [periplasm] ⇌ Butyrate (n-C4:0) [cytosol] + H+ [cytosol]. Butyrate transport via proton symport, reversible (periplasm), no gene assigned.
- ATP [cytosol] + H2O [cytosol] + Calcium [periplasm] → ADP [cytosol] + Calcium [cytosol] + H+ [cytosol] + Phosphate [cytosol]. Calcium transport via ABC system (periplasm) (EC 3.6.3.8), encoded by WP_027360563.1.
- CO2 [periplasm] ⇌ CO2 [cytosol]. CO2 transporter via diffusion (periplasm), spontaneous (no gene).
- Cytidine [periplasm] + H+ [periplasm] ⇌ Cytidine [cytosol] + H+ [cytosol]. Cytidine transport in via proton symport (periplasm), no gene assigned.
- D-Alanine [periplasm] + H+ [periplasm] → D-Alanine [cytosol] + H+ [cytosol]. D-alanine transport in via proton symport (periplasm), no gene assigned.
- Ethanol [periplasm] ⇌ Ethanol [cytosol]. Ethanol reversible transport via diffusion (periplasm), spontaneous (no gene).
- ATP [cytosol] + Coenzyme A [cytosol] + H+ [periplasm] + Isobutyrate [periplasm] → AMP [cytosol] + H+ [cytosol] + Diphosphate [cytosol] + Isobutyryl-CoA [cytosol]. Fatty-acid--CoA ligase (isobutanoate transport via vectoral Co-A coupling), no gene assigned.
- GTP [cytosol] + H2O [cytosol] + Fe2+ [periplasm] → Fe2+ [cytosol] + GDP [cytosol] + H+ [cytosol] + Phosphate [cytosol]. Iron (II) transport via ABC system (GTP) (periplasm), encoded by WP_027358956.1.
- GTP [cytosol] + H2O [cytosol] + Fe3+ [periplasm] → Fe3+ [cytosol] + GDP [cytosol] + H+ [cytosol] + Phosphate [cytosol]. Iron (III) transport via ABC system (GTP) (periplasm), encoded by WP_027358956.1.
- ATP [cytosol] + H2O [cytosol] + Sn-Glycero-3-phosphoethanolamine [periplasm] → ADP [cytosol] + Sn-Glycero-3-phosphoethanolamine [cytosol] + H+ [cytosol] + Phosphate [cytosol]. Sn-glycerol-3-phosphoethanolamine transport via ABC system (periplasm), no gene assigned.
- ATP [cytosol] + H2O [cytosol] + Glycerophosphoglycerol [periplasm] → ADP [cytosol] + Glycerophosphoglycerol [cytosol] + H+ [cytosol] + Phosphate [cytosol]. Sn-glycerol-3-phosphoglycerol transport via ABC system (periplasm), no gene assigned.
- D-Glucuronate [periplasm] + H+ [periplasm] ⇌ D-Glucuronate [cytosol] + H+ [cytosol]. D-glucuronate transport via proton symport, reversible (periplasm), no gene assigned.
- Glycerol [cytosol] ⇌ Glycerol [periplasm]. Glycerol transport via channel (periplasm), spontaneous (no gene).
- Guanine [periplasm] ⇌ Guanine [cytosol]. Guanine transport via diffusion (periplasm), no gene assigned.
- H2O [periplasm] ⇌ H2O [cytosol]. H2O transport via diffusion (periplasm), spontaneous (no gene).
- Hydrogen sulfide [cytosol] → Hydrogen sulfide [periplasm]. H2s transport (periplasm), spontaneous (no gene).
- H2 [periplasm] ⇌ H2 [cytosol]. Hydrogen transport diffusion (periplasm), spontaneous (no gene).
- Hypoxanthine [periplasm] ⇌ Hypoxanthine [cytosol]. Hypoxanthine transport (periplasm), no gene assigned.
- ATP [cytosol] + H2O [cytosol] + L-Isoleucine [periplasm] → ADP [cytosol] + H+ [cytosol] + L-Isoleucine [cytosol] + Phosphate [cytosol]. L-isoleucine transport via ABC system (periplasm), encoded by (WP_027357889.1 and WP_027357890.1 and WP_027357891.1 and WP_027357892.1 and WP_051283760.1) or (WP_027357889.1 and WP_027357890.1 and WP_027357891.1 and WP_035277543.1 and WP_051283760.1) or (WP_027359019.1 and WP_027359020.1 and WP_027359406.1 and WP_027359407.1 and WP_035277039.1).
- ATP [cytosol] + H2O [cytosol] + KDO(2)-lipid IV(A) [cytosol] → ADP [cytosol] + H+ [cytosol] + Phosphate [cytosol] + KDO(2)-lipid IV(A) [periplasm]. KDO(2)-lipid IV A transport via ABC system (periplasm), encoded by WP_027359955.1 or WP_051284064.1.
- L-alanine-L-glutamate [periplasm] + H+ [periplasm] → L-alanine-L-glutamate [cytosol] + H+ [cytosol]. L-alanyl-L-glutamate transport in via proton symport (periplasm), no gene assigned.
- ATP [cytosol] + H2O [cytosol] + L-Leucine [periplasm] → ADP [cytosol] + H+ [cytosol] + L-Leucine [cytosol] + Phosphate [cytosol]. L-leucine transport via ABC system (periplasm), encoded by (WP_027357889.1 and WP_027357890.1 and WP_027357891.1 and WP_027357892.1 and WP_051283760.1) or (WP_027357889.1 and WP_027357890.1 and WP_027357891.1 and WP_027360350.1 and WP_035277543.1) or (WP_027357889.1 and WP_027357890.1 and WP_027357891.1 and WP_035277543.1 and WP_051283760.1) or (WP_027359019.1 and WP_027359020.1 and WP_027359406.1 and WP_027359407.1 and WP_035277039.1).
- Methanol [periplasm] ⇌ Methanol [cytosol]. Methanol reversible transport via diffusion (periplasm), spontaneous (no gene).
- H+ [periplasm] + Mn2+ [periplasm] → H+ [cytosol] + Mn2+ [cytosol]. Manganese (Mn+2) transport in via proton symport (periplasm), encoded by WP_027358746.1.
- ATP [cytosol] + H2O [cytosol] + 1,2-didodecanoyl-sn-glycerol 3-phosphate [cytosol] → ADP [cytosol] + H+ [cytosol] + Phosphate [cytosol] + 1,2-didodecanoyl-sn-glycerol 3-phosphate [periplasm]. Phosphatidate transport via ABC system (n-C12:0, periplasm), encoded by WP_027359955.1 or WP_051284064.1.
- ATP [cytosol] + H2O [cytosol] + 1,2-ditetradecanoyl-sn-glycerol 3-phosphate [cytosol] → ADP [cytosol] + H+ [cytosol] + Phosphate [cytosol] + 1,2-ditetradecanoyl-sn-glycerol 3-phosphate [periplasm]. Phosphatidate transport via ABC system (n-C14:0, periplasm), encoded by WP_027359955.1 or WP_051284064.1.
- ATP [cytosol] + H2O [cytosol] + 1,2-ditetradec-7-enoyl-sn-glycerol 3-phosphate [cytosol] → ADP [cytosol] + H+ [cytosol] + Phosphate [cytosol] + 1,2-ditetradec-7-enoyl-sn-glycerol 3-phosphate [periplasm]. Phosphatidate transport via ABC system (n-C14:1, periplasm), encoded by WP_027359955.1 or WP_051284064.1.
- ATP [cytosol] + H2O [cytosol] + 1,2-dihexadecanoyl-sn-glycerol 3-phosphate [cytosol] → ADP [cytosol] + H+ [cytosol] + Phosphate [cytosol] + 1,2-dihexadecanoyl-sn-glycerol 3-phosphate [periplasm]. Phosphatidate transport via ABC system (n-C16:0, periplasm), encoded by WP_027359955.1 or WP_051284064.1.
- ATP [cytosol] + H2O [cytosol] + 1,2-dihexadec-9-enoyl-sn-glycerol 3-phosphate [cytosol] → ADP [cytosol] + H+ [cytosol] + Phosphate [cytosol] + 1,2-dihexadec-9-enoyl-sn-glycerol 3-phosphate [periplasm]. Phosphatidate transport via ABC system (n-C16:1, periplasm), encoded by WP_027359955.1 or WP_051284064.1.
- ATP [cytosol] + H2O [cytosol] + 1,2-dioctadecanoyl-sn-glycerol 3-phosphate [cytosol] → ADP [cytosol] + H+ [cytosol] + Phosphate [cytosol] + 1,2-dioctadecanoyl-sn-glycerol 3-phosphate [periplasm]. Phosphatidate transport via ABC system (n-C18:0, periplasm), encoded by WP_027359955.1 or WP_051284064.1.
- ATP [cytosol] + H2O [cytosol] + 1,2-dioctadec-11-enoyl-sn-glycerol 3-phosphate [cytosol] → ADP [cytosol] + H+ [cytosol] + Phosphate [cytosol] + 1,2-dioctadec-11-enoyl-sn-glycerol 3-phosphate [periplasm]. Phosphatidate transport via ABC system (n-C18:1, periplasm), encoded by WP_027359955.1 or WP_051284064.1.
- ATP [cytosol] + H2O [cytosol] + Phosphatidylethanolamine (didodecanoyl, n-C12:0) [cytosol] → ADP [cytosol] + H+ [cytosol] + Phosphate [cytosol] + Phosphatidylethanolamine (didodecanoyl, n-C12:0) [periplasm]. Phosphatidylethanolamine transport via ABC system (n-C12:0, periplasm), encoded by WP_027359955.1 or WP_027359956.1 or WP_051284064.1.
- ATP [cytosol] + H2O [cytosol] + Phosphatidylethanolamine (ditetradecanoyl, n-C14:0) [cytosol] → ADP [cytosol] + H+ [cytosol] + Phosphate [cytosol] + Phosphatidylethanolamine (ditetradecanoyl, n-C14:0) [periplasm]. Phosphatidylethanolamine transport via ABC system (n-C14:0, periplasm), encoded by WP_027359955.1 or WP_051284064.1.
- ATP [cytosol] + H2O [cytosol] + Phosphatidylethanolamine (ditetradec-7-enoyl, n-C14:1) [cytosol] → ADP [cytosol] + H+ [cytosol] + Phosphate [cytosol] + Phosphatidylethanolamine (ditetradec-7-enoyl, n-C14:1) [periplasm]. Phosphatidylethanolamine transport via ABC system (n-C14:1, periplasm), encoded by WP_027359955.1 or WP_051284064.1.
- ATP [cytosol] + H2O [cytosol] + Phosphatidylethanolamine (dihexadecanoyl, n-C16:0) [cytosol] → ADP [cytosol] + H+ [cytosol] + Phosphate [cytosol] + Phosphatidylethanolamine (dihexadecanoyl, n-C16:0) [periplasm]. Phosphatidylethanolamine transport via ABC system (n-C16:0, periplasm), encoded by WP_027359955.1 or WP_027359956.1 or WP_051284064.1.
- ATP [cytosol] + H2O [cytosol] + Phosphatidylethanolamine (dihexadec-9enoyl, n-C16:1) [cytosol] → ADP [cytosol] + H+ [cytosol] + Phosphate [cytosol] + Phosphatidylethanolamine (dihexadec-9enoyl, n-C16:1) [periplasm]. Phosphatidylethanolamine transport via ABC system (n-C16:1, periplasm), encoded by WP_027359955.1 or WP_027359956.1 or WP_051284064.1.
- ATP [cytosol] + H2O [cytosol] + Phosphatidylethanolamine (dioctadecanoyl, n-C18:0) [cytosol] → ADP [cytosol] + H+ [cytosol] + Phosphate [cytosol] + Phosphatidylethanolamine (dioctadecanoyl, n-C18:0) [periplasm]. Phosphatidylethanolamine transport via ABC system (n-C18:0, periplasm), encoded by WP_027359955.1 or WP_027359956.1 or WP_051284064.1.
- ATP [cytosol] + H2O [cytosol] + Phosphatidylethanolamine (dioctadec-11-enoyl, n-C18:1) [cytosol] → ADP [cytosol] + H+ [cytosol] + Phosphate [cytosol] + Phosphatidylethanolamine (dioctadec-11-enoyl, n-C18:1) [periplasm]. Phosphatidylethanolamine transport via ABC system (n-C18:1, periplasm), encoded by WP_027359955.1 or WP_027359956.1 or WP_051284064.1.
- ATP [cytosol] + H2O [cytosol] + Phosphatidylglycerol (didodecanoyl, n-C12:0) [cytosol] → ADP [cytosol] + H+ [cytosol] + Phosphate [cytosol] + Phosphatidylglycerol (didodecanoyl, n-C12:0) [periplasm]. Phosphatidylglycerol transport via ABC system (n-C12:0, periplasm), encoded by WP_027359955.1 or WP_051284064.1.
- ATP [cytosol] + H2O [cytosol] + Phosphatidylglycerol (ditetradecanoyl, n-C14:0) [cytosol] → ADP [cytosol] + H+ [cytosol] + Phosphate [cytosol] + Phosphatidylglycerol (ditetradecanoyl, n-C14:0) [periplasm]. Phosphatidylglycerol transport via ABC system (n-C14:0, periplasm), encoded by WP_027359955.1 or WP_051284064.1.
- ATP [cytosol] + H2O [cytosol] + Phosphatidylglycerol (ditetradec-7-enoyl, n-C14:1) [cytosol] → ADP [cytosol] + H+ [cytosol] + Phosphate [cytosol] + Phosphatidylglycerol (ditetradec-7-enoyl, n-C14:1) [periplasm]. Phosphatidylglycerol transport via ABC system (n-C14:1, periplasm), encoded by WP_027359955.1 or WP_051284064.1.
- ATP [cytosol] + H2O [cytosol] + Phosphatidylglycerol (dihexadecanoyl, n-C16:0) [cytosol] → ADP [cytosol] + H+ [cytosol] + Phosphate [cytosol] + Phosphatidylglycerol (dihexadecanoyl, n-C16:0) [periplasm]. Phosphatidylglycerol transport via ABC system (n-C16:0, periplasm), encoded by WP_027359955.1 or WP_051284064.1.
- ATP [cytosol] + H2O [cytosol] + Phosphatidylglycerol (dihexadec-9-enoyl, n-C16:1) [cytosol] → ADP [cytosol] + H+ [cytosol] + Phosphate [cytosol] + Phosphatidylglycerol (dihexadec-9-enoyl, n-C16:1) [periplasm]. Phosphatidylglycerol transport via ABC system (n-C16:1, periplasm), encoded by WP_027359955.1 or WP_051284064.1.
- ATP [cytosol] + H2O [cytosol] + Phosphatidylglycerol (dioctadecanoyl, n-C18:0) [cytosol] → ADP [cytosol] + H+ [cytosol] + Phosphate [cytosol] + Phosphatidylglycerol (dioctadecanoyl, n-C18:0) [periplasm]. Phosphatidylglycerol transport via ABC system (n-C18:0, periplasm), encoded by WP_027359955.1 or WP_051284064.1.
- ATP [cytosol] + H2O [cytosol] + Phosphatidylglycerol (dioctadec-11-enoyl, n-C18:1) [cytosol] → ADP [cytosol] + H+ [cytosol] + Phosphate [cytosol] + Phosphatidylglycerol (dioctadec-11-enoyl, n-C18:1) [periplasm]. Phosphatidylglycerol transport via ABC system (n-C18:1, periplasm), encoded by WP_027359955.1 or WP_051284064.1.
- ATP [cytosol] + H2O [cytosol] + Phosphatidylglycerophosphate (didodecanoyl, n-C12:0) [cytosol] → ADP [cytosol] + H+ [cytosol] + Phosphate [cytosol] + Phosphatidylglycerophosphate (didodecanoyl, n-C12:0) [periplasm]. Phosphatidylglycerophosphate transport via ABC system (n-C12:0, periplasm), encoded by WP_027359955.1 or WP_027359956.1 or WP_051284064.1.
- ATP [cytosol] + H2O [cytosol] + Phosphatidylglycerophosphate (ditetradecanoyl, n-C14:0) [cytosol] → ADP [cytosol] + H+ [cytosol] + Phosphate [cytosol] + Phosphatidylglycerophosphate (ditetradecanoyl, n-C14:0) [periplasm]. Phosphatidylglycerophosphate transport via ABC system (n-C14:0, periplasm), encoded by WP_027359955.1 or WP_051284064.1.
- ATP [cytosol] + H2O [cytosol] + Phosphatidylglycerophosphate (ditetradec-7-enoyl, n-C14:1) [cytosol] → ADP [cytosol] + H+ [cytosol] + Phosphate [cytosol] + Phosphatidylglycerophosphate (ditetradec-7-enoyl, n-C14:1) [periplasm]. Phosphatidylglycerophosphate transport via ABC system (n-C14:1, periplasm), encoded by WP_027359955.1 or WP_051284064.1.
- ATP [cytosol] + H2O [cytosol] + Phosphatidylglycerophosphate (dihexadecanoyl, n-C16:0) [cytosol] → ADP [cytosol] + H+ [cytosol] + Phosphate [cytosol] + Phosphatidylglycerophosphate (dihexadecanoyl, n-C16:0) [periplasm]. Phosphatidylglycerophosphate transport via ABC system (n-C16:0, periplasm), encoded by WP_027359955.1 or WP_027359956.1 or WP_051284064.1.
- ATP [cytosol] + H2O [cytosol] + Phosphatidylglycerophosphate (dihexadec-9-enoyl, n-C16:1) [cytosol] → ADP [cytosol] + H+ [cytosol] + Phosphate [cytosol] + Phosphatidylglycerophosphate (dihexadec-9-enoyl, n-C16:1) [periplasm]. Phosphatidylglycerophosphate transport via ABC system (n-C16:1, periplasm), encoded by WP_027359955.1 or WP_027359956.1 or WP_051284064.1.
- ATP [cytosol] + H2O [cytosol] + Phosphatidylglycerophosphate (dioctadecanoyl, n-C18:0) [cytosol] → ADP [cytosol] + H+ [cytosol] + Phosphate [cytosol] + Phosphatidylglycerophosphate (dioctadecanoyl, n-C18:0) [periplasm]. Phosphatidylglycerophosphate transport via ABC system (n-C18:0, periplasm), encoded by WP_027359955.1 or WP_027359956.1 or WP_051284064.1.
- ATP [cytosol] + H2O [cytosol] + Phosphatidylglycerophosphate (dioctadec-11-enoyl, n-C18:1) [cytosol] → ADP [cytosol] + H+ [cytosol] + Phosphate [cytosol] + Phosphatidylglycerophosphate (dioctadec-11-enoyl, n-C18:1) [periplasm]. Phosphatidylglycerophosphate transport via ABC system (n-C18:1, periplasm), encoded by WP_027359955.1 or WP_027359956.1 or WP_051284064.1.
- H+ [periplasm] + L-Phenylalanine [periplasm] ⇌ H+ [cytosol] + L-Phenylalanine [cytosol]. L-phenylalanine reversible transport via proton symport (periplasm), no gene assigned.
- 3 Sodium [periplasm] + Phosphate [periplasm] → 3 Sodium [cytosol] + Phosphate [cytosol]. Phosphate transport in via three Na+ symporter (periplasm), encoded by WP_051284037.1.
- H2O [cytosol] + Diphosphate [cytosol] → 2 Phosphate [cytosol] + H+ [periplasm]. Inorganic diphosphatase (one proton translocation) (periplasm) (EC 3.6.1.1), encoded by WP_027358219.1.
- H+ [periplasm] + Propionate (n-C3:0) [periplasm] → H+ [cytosol] + Propionate (n-C3:0) [cytosol]. H+/Propionate symporter (periplasm), no gene assigned.
- H+ [periplasm] + Phenylpropanoate [periplasm] ⇌ H+ [cytosol] + Phenylpropanoate [cytosol]. 3-phenylpropionate transport via proton symport, reversible (periplasm), encoded by WP_051283992.1.
- ATP [cytosol] + H2O [cytosol] + Putrescine [periplasm] → ADP [cytosol] + H+ [cytosol] + Phosphate [cytosol] + Putrescine [cytosol]. Putrescine transport via ABC system (periplasm) (EC 3.6.3.31), encoded by WP_027359855.1 and WP_027359856.1 and WP_027359857.1 and WP_027359858.1.
- H+ [periplasm] + Pyruvate [periplasm] ⇌ H+ [cytosol] + Pyruvate [cytosol]. Pyruvate reversible transport via proton symport (periplasm), no gene assigned.
- Quinate [periplasm] ⇌ Quinate [cytosol]. Quinate transport (periplasm), no gene assigned.
- ATP [cytosol] + H2O [cytosol] + D-Ribose [periplasm] → ADP [cytosol] + H+ [cytosol] + Phosphate [cytosol] + D-Ribose [cytosol]. D-ribose transport via ABC system (periplasm) (EC 3.6.3.17), encoded by WP_035277562.1.
- ATP [cytosol] + H2O [cytosol] + Spermidine [periplasm] → ADP [cytosol] + H+ [cytosol] + Phosphate [cytosol] + Spermidine [cytosol]. Spermidine transport via ABC system (periplasm) (EC 3.6.3.31), encoded by WP_027359855.1 and WP_027359856.1 and WP_027359857.1 and WP_027359858.1.
- D-tartrate [periplasm] ⇌ D-tartrate [cytosol]. D Tartrate facilitated transport periplasm, no gene assigned.
- ATP [cytosol] + H2O [cytosol] + L-Threonine [periplasm] → ADP [cytosol] + H+ [cytosol] + Phosphate [cytosol] + L-Threonine [cytosol]. L-threonine transport via ABC system (periplasm), encoded by (WP_027357889.1 and WP_027357890.1 and WP_027357891.1 and WP_027357892.1 and WP_051283760.1) or (WP_027357889.1 and WP_027357890.1 and WP_027357891.1 and WP_035277543.1 and WP_051283760.1).
- Toluene [periplasm] ⇌ Toluene [cytosol]. Toluene transport via diffusion, no gene assigned.
- H+ [periplasm] + Uracil [periplasm] → H+ [cytosol] + Uracil [cytosol]. Uracil transport in via proton symport (periplasm), encoded by WP_027359213.1.
- ATP [cytosol] + H2O [cytosol] + L-Valine [periplasm] → ADP [cytosol] + H+ [cytosol] + Phosphate [cytosol] + L-Valine [cytosol]. L-valine transport via ABC system (periplasm), encoded by (WP_027357889.1 and WP_027357890.1 and WP_027357891.1 and WP_027357892.1 and WP_051283760.1) or (WP_027357889.1 and WP_027357890.1 and WP_027357891.1 and WP_035277543.1 and WP_051283760.1) or (WP_027359019.1 and WP_027359020.1 and WP_027359406.1 and WP_027359407.1 and WP_035277039.1).
- ATP [cytosol] + H2O [cytosol] + L-Arginine [periplasm] → ADP [cytosol] + L-Arginine [cytosol] + H+ [cytosol] + Phosphate [cytosol]. L-arginine transport via ABC system (periplasm) (EC 3.6.3.21), encoded by WP_027357846.1 and WP_027358686.1.
- L-Arginine [cytosol] + H+ [periplasm] → H+ [cytosol] + L-Arginine [periplasm]. L-arginine transport out via proton antiport (cytoplasm to periplasm), encoded by WP_027359804.1.
- H+ [periplasm] + Arsenate [periplasm] ⇌ Arsenate [cytosol] + H+ [cytosol]. Arsenate reversible transport via symport (periplasm), encoded by WP_027358994.1.
- Arsenate [cytosol] + Sodium [periplasm] → Sodium [cytosol] + Arsenate [periplasm]. Arsenate transporter via sodium antiport (periplasm), encoded by WP_027357710.1.
- ATP [cytosol] + H2O [cytosol] + L-Cysteine [periplasm] → ADP [cytosol] + L-Cysteine [cytosol] + H+ [cytosol] + Phosphate [cytosol]. L-cysteine uptake via ABC system (periplasm) (EC 3.6.3.21), no gene assigned.
- L-Cysteine [cytosol] → L-Cysteine [periplasm]. L-cysteine export via facilitated transport, encoded by WP_027357860.1.
- Formate [periplasm] + H+ [periplasm] → Formate [cytosol] + H+ [cytosol]. Formate transport via proton symport (uptake only, periplasm), encoded by WP_027357973.1.
- Formate [cytosol] → Formate [periplasm]. Formate transport via diffusion (cytoplasm to periplasm), encoded by WP_027357973.1.
- Formate [cytosol] + Oxalate [periplasm] ⇌ Oxalate [cytosol] + Formate [periplasm]. Oxalate:Formate antiporter (periplasm), encoded by WP_051283990.1.
- ATP [cytosol] + Reduced glutathione [cytosol] + H2O [cytosol] → ADP [cytosol] + H+ [cytosol] + Phosphate [cytosol] + Reduced glutathione [periplasm]. Glutathione export via ABC system (cytoplasm to periplasm), encoded by WP_027359955.1.
- ATP [cytosol] + H2O [cytosol] + Reduced glutathione [periplasm] → ADP [cytosol] + Reduced glutathione [cytosol] + H+ [cytosol] + Phosphate [cytosol]. Reduced glutathione via ABC system (periplasm), no gene assigned.
- ATP [cytosol] + H2O [cytosol] + Potassium [periplasm] → ADP [cytosol] + Potassium [cytosol] + Phosphate [cytosol] + H+ [periplasm]. H+/K+ gastric/non-gastric P-ATPase and ABC ATPase (periplasm) (EC 3.6.3.12), encoded by WP_027358262.1 and WP_027358263.1 and WP_035276422.1.
- Potassium [cytosol] + Ammonium [periplasm] → Ammonium [cytosol] + Potassium [periplasm]. Ammonium transport out via K+ antiport (periplasm), encoded by WP_027358634.1.
- H+ [cytosol] + Indole [cytosol] → H+ [periplasm] + Indole [periplasm]. Indole transport via proton symport, irreversible (periplasm), encoded by WP_084156279.1 or (WP_027359574.1 and WP_084156279.1) or (WP_027359574.1 and WP_084156245.1 and WP_084156279.1).
- H+ [periplasm] + Indole [periplasm] ⇌ H+ [cytosol] + Indole [cytosol]. Indole transport via proton symport, reversible (periplasm), no gene assigned.
- ATP [cytosol] + H2O [cytosol] + L-Lysine [periplasm] → ADP [cytosol] + H+ [cytosol] + L-Lysine [cytosol] + Phosphate [cytosol]. L-lysine transport via ABC system (periplasm) (EC 3.6.3.21), encoded by WP_027357846.1 and WP_027358686.1.
- L-Lysine [cytosol] + H+ [periplasm] → H+ [cytosol] + L-Lysine [periplasm]. L-lysine transport out via proton antiport (cytoplasm to periplasm), encoded by WP_027359804.1.

Genes: WP_051284391.1, WP_027357889.1, WP_027357890.1, WP_027357891.1, WP_027357892.1, WP_051283760.1, WP_035277543.1, WP_027357846.1, WP_027358686.1, WP_027359804.1, WP_027357710.1, WP_027358994.1, WP_027360563.1, WP_027357860.1, WP_027358956.1, WP_027357973.1, WP_027359955.1, WP_027358262.1, WP_027358263.1, WP_035276422.1, WP_027359019.1, WP_027359020.1, WP_027359406.1, WP_027359407.1, WP_035277039.1, WP_084156279.1, WP_027359574.1, WP_084156245.1, WP_051284064.1, WP_027360350.1, WP_027358746.1, WP_027358634.1, WP_051283990.1, WP_027359956.1, WP_051284037.1, WP_027358219.1, WP_051283992.1, WP_027359855.1, WP_027359856.1, WP_027359857.1, WP_027359858.1, WP_035277562.1, WP_027359213.1